phaeogem Hapterophycus canaliculatus MALE: L-serine biosynthesis I
Organism: Hapterophycus canaliculatus
3 reactions and 18 genes.

reaction | equation | compartment | EC | gene rule | PMID
PGLYCDEHYDROG-RXN: 3-Phospho-D-glycerate:NAD+ 2-oxidoreductase | 3-phospho-D-glycerate + NAD+ <=> H+ + 3-phosphooxypyruvate + NADH | cytosol | - | (H_canaliculatus_M_contigs3728_1_1 and H_canaliculatus_M_contigs43856_1_1) or (H_canaliculatus_M_contigs346_1_1) or (H_canaliculatus_M_contigs2123_2_1) or (H_canaliculatus_M_contigs62331_1_1) or (H_canaliculatus_M_contigs63891_1_1 and H_canaliculatus_M_contigs48316_1_1) or (H_canaliculatus_M_contigs21934_2_1 and H_canaliculatus_M_contigs63667_1_1 and H_canaliculatus_M_contigs65879_2_1 and H_canaliculatus_M_contigs54189_1_1 and H_canaliculatus_M_contigs21934_1_1 and H_canaliculatus_M_contigs25999_1_1 and H_canaliculatus_M_contigs33056_1_1) or (H_canaliculatus_M_contigs21934_1_1) or (H_canaliculatus_M_contigs16145_1_1) or (H_canaliculatus_M_contigs21934_2_1) or (H_canaliculatus_M_contigs25999_1_1) or (H_canaliculatus_M_contigs3728_1_1) or (H_canaliculatus_M_contigs16145_1_1 and H_canaliculatus_M_contigs3728_1_1 and H_canaliculatus_M_contigs43856_1_1) or (H_canaliculatus_M_contigs63891_1_1 and H_canaliculatus_M_contigs62331_1_1 and H_canaliculatus_M_contigs48316_1_1 and H_canaliculatus_M_contigs63060_1_1) or (H_canaliculatus_M_contigs63891_1_1) or (H_canaliculatus_M_contigs63667_1_1) or (H_canaliculatus_M_contigs63060_1_1 and H_canaliculatus_M_contigs62331_1_1) or (H_canaliculatus_M_contigs33056_1_1) or (H_canaliculatus_M_contigs21934_2_1 and H_canaliculatus_M_contigs21934_1_1) or (H_canaliculatus_M_contigs65879_2_1) | -
PSERTRANSAM-RXN: 3-Phosphoserine:2-oxoglutarate aminotransferase | O-phospho-L-serine + 2-oxoglutarate <=> L-glutamate + 3-phosphooxypyruvate | cytosol | - | (H_canaliculatus_M_contigs25999_1_1) or (H_canaliculatus_M_contigs63891_1_1 and H_canaliculatus_M_contigs48316_1_1) or (H_canaliculatus_M_contigs62331_1_1) or (H_canaliculatus_M_contigs16351_2_1) or (H_canaliculatus_M_contigs2123_2_1) or (H_canaliculatus_M_contigs16351_2_1 and H_canaliculatus_M_contigs44264_1_1) or (H_canaliculatus_M_contigs63891_1_1 and H_canaliculatus_M_contigs62331_1_1 and H_canaliculatus_M_contigs48316_1_1 and H_canaliculatus_M_contigs63060_1_1) or (H_canaliculatus_M_contigs21934_1_1) or (H_canaliculatus_M_contigs21934_2_1) or (H_canaliculatus_M_contigs63891_1_1) or (H_canaliculatus_M_contigs63667_1_1) or (H_canaliculatus_M_contigs63060_1_1 and H_canaliculatus_M_contigs62331_1_1) or (H_canaliculatus_M_contigs33056_1_1) or (H_canaliculatus_M_contigs54189_1_1) | -
RXN0-5114: L-O-Phosphoserine phosphohydrolase | O-phospho-L-serine + H2O => L-serine + phosphate | cytosol | - | (H_canaliculatus_M_contigs16351_2_1 and H_canaliculatus_M_contigs44264_1_1) or (H_canaliculatus_M_contigs44264_1_1) or (H_canaliculatus_M_contigs16351_2_1) | -